Organism: Miscanthus sinensis
Source: MapMan bin assignment (PLAZA 5.0)

Genes assigned to this bin (3):
- Misin03G020000
- Misin04G043300
- Misin14G045300

MapMan bin: Protein biosynthesis > organelle machinery > mitochondrial ribosome > large ribosomal subunit proteome > component mtRPL5
Identifier: 17.7.1.1.6
Parent bin: Protein biosynthesis > organelle machinery > mitochondrial ribosome > large ribosomal subunit proteome
